Pathway: Arginine biosynthesis - Pollicipes pollicipes (gooseneck barnacle)
KEGG pathway ppoi00220
Organism: Pollicipes pollicipes (gooseneck barnacle) (Eukaryotes > Animals > other Arthropods > Crustaceans)
Genes are placed on KEGG's reference pathway by orthology. The organism may not use every step.
Class: Metabolism > Amino acid metabolism

[Arginine biosynthesis, ornithine => arginine (module M00844, complete in this genome)]
1. Carbamoyl phosphate + L-Ornithine => L-Citrulline. Carbamoyl phosphate + L-Ornithine <=> Orthophosphate + L-Citrulline (R01398, EC 2.1.3.3). Catalysed by ornithine carbamoyltransferase: 119109963.
2. L-Citrulline + L-Aspartate => N-(L-Arginino)succinate. ATP + L-Citrulline + L-Aspartate <=> AMP + Diphosphate + N-(L-Arginino)succinate (R01954, EC 6.3.4.5). Catalysed by argininosuccinate synthase: 119101379, 119101464.
3. N-(L-Arginino)succinate => L-Arginine + Fumarate. N-(L-Arginino)succinate <=> Fumarate + L-Arginine (R01086, EC 4.3.2.1). Catalysed by argininosuccinate lyase: 119114791.

[Ornithine-ammonia cycle (module M00978, partly present)]
1. Ammonia => L-Glutamine. ATP + L-Glutamate + Ammonia <=> ADP + Orthophosphate + L-Glutamine (R00253, EC 6.3.1.2). Catalysed by glutamine synthetase: 119090968, 119093643, 119093765, 119099905, 119103285.
2. L-Glutamine => Carbamoyl phosphate. 2 ATP + L-Glutamine + HCO3- + H2O <=> 2 ADP + Orthophosphate + L-Glutamate + Carbamoyl phosphate (R00575, EC 6.3.5.5). Catalysed by carbamoyl-phosphate synthase / aspartate carbamoyltransferase / dihydroorotase: 119097924.
3. Carbamoyl phosphate => L-Citrulline. Reaction R01398 (119109963), as in step 1 of module M00844.
4. L-Citrulline => N-(L-Arginino)succinate. Reaction R01954 (119101379, 119101464), as in step 2 of module M00844.
5. N-(L-Arginino)succinate => L-Arginine. Reaction R01086 (119114791), as in step 3 of module M00844.
6. L-Arginine => CO2 + Ammonia. Reaction R13308. No gene is listed for this step.

[Further reactions]
  N-Acetylornithine => L-Ornithine. N-Acetylornithine + H2O <=> Acetate + L-Ornithine (R00669, EC 3.5.1.14). Catalysed by aminoacylase: 119090565.
  L-Arginine => L-Ornithine + Urea. L-Arginine + H2O <=> L-Ornithine + Urea (R00551, EC 3.5.3.1). Catalysed by arginase: 119093421, 119093858, 119093965.
  L-Glutamate <=> Ammonia. L-Glutamate + NAD+ + H2O <=> 2-Oxoglutarate + Ammonia + NADH + H+ (R00243, EC 1.4.1.3). Catalysed by glutamate dehydrogenase (NAD(P)+): Gdh (119104473).
  L-Glutamate <=> Ammonia. L-Glutamate + NADP+ + H2O <=> 2-Oxoglutarate + Ammonia + NADPH + H+ (R00248, EC 1.4.1.3). Catalysed by glutamate dehydrogenase (NAD(P)+): Gdh.
  L-Arginine <=> L-Citrulline. 2 L-Arginine + 4 Oxygen + 3 NADPH + 3 H+ <=> 2 Nitric oxide + 2 L-Citrulline + 3 NADP+ + 4 H2O (R00557, EC 1.14.13.39). Catalysed by nitric-oxide synthase, brain: 119099496.
  L-Glutamine => Ammonia. L-Glutamine + H2O <=> L-Glutamate + Ammonia (R00256, EC 3.5.1.2, 6.3.5.5). Catalysed by glutaminase: 119089582, 119091075, 119092535, 119099899, 119100060, 119104252, 119104379; carbamoyl-phosphate synthase / aspartate carbamoyltransferase / dihydroorotase: 119097924.
  2-Oxoglutarate => L-Glutamate. L-Alanine + 2-Oxoglutarate <=> Pyruvate + L-Glutamate (R00258, EC 2.6.1.2). Catalysed by alanine transaminase: 119098624.
  2-Oxoglutarate => L-Glutamate. L-Aspartate + 2-Oxoglutarate <=> Oxaloacetate + L-Glutamate (R00355, EC 2.6.1.1). Catalysed by aspartate aminotransferase, cytoplasmic: 119089504, 119089506; aspartate aminotransferase, mitochondrial: 119093709.

[Modules complete in this genome]
  Arginine biosynthesis, ornithine => arginine (M00844)
